EMBL GEMs Trabulsiella odontotermitis TbO2 3: NAD Metabolism
Organism: Trabulsiella odontotermitis TbO2 3
3 reactions and 1 gene.
The model file names no subsystems; reactions are grouped by the subsystem or pathway that their identifiers have in BiGG, VMH, KEGG or MetaCyc, so a group may be only a fragment of its pathway.

1. Nicotinamide ribonucleotide phosphohydrolase (NMNHYD), EC 3.1.3.5
   H2O + NMN → Phosphate + N Ribosylnicotinamide C11H15N2O5  (cytosol)
   Genes: WP_054179932.1

2. Nucleotide phosphatase (NP1), EC 2.4.2.1
   H+ + Nicotinate + Alpha-D-Ribose 1-phosphate → Phosphate + Nicotinate D-ribonucleoside  (cytosol)

3. Nicotinate D-ribonucleotide synthase (ATP) (NICRNS), EC 2.7.1.173
   ATP + Nicotinate D-ribonucleoside → ADP + H+ + Nicotinate D-ribonucleotide  (cytosol)
   Genes: WP_054179932.1